Organism: Eragrostis tef
Source: PlantRegMap
Method: promoter scan with the factor's binding motif, no further support

Genes with the motif in their promoter (238):
maker-scaffold2296-snap-gene-0.52, maker-scaffold10365-snap-gene-0.42, snap_masked-scaffold6906-abinit-gene-0.5, maker-scaffold1962-augustus-gene-0.34, maker-scaffold6040-snap-gene-1.40, maker-scaffold5160-augustus-gene-0.29, augustus_masked-scaffold77-abinit-gene-1.10, maker-scaffold786-augustus-gene-2.20, maker-scaffold3842-snap-gene-0.41, maker-scaffold5243-snap-gene-0.22, maker-scaffold4470-augustus-gene-0.26, maker-scaffold5342-snap-gene-1.38, snap_masked-scaffold2092-abinit-gene-0.25, snap_masked-scaffold1787-abinit-gene-0.18, maker-scaffold756-snap-gene-3.48, maker-scaffold1951-snap-gene-0.39, maker-scaffold3958-augustus-gene-2.27, maker-scaffold5960-augustus-gene-0.29, maker-scaffold5913-augustus-gene-3.6, maker-scaffold1691-augustus-gene-1.14, maker-scaffold1824-snap-gene-0.54, maker-scaffold2926-snap-gene-1.22, maker-scaffold2538-augustus-gene-0.32, augustus_masked-scaffold620-abinit-gene-0.1, maker-scaffold1117-augustus-gene-0.16,
snap_masked-scaffold3814-abinit-gene-0.9, maker-scaffold3712-snap-gene-0.24, snap_masked-scaffold825-abinit-gene-0.6, maker-scaffold781-augustus-gene-3.39, maker-scaffold11414-snap-gene-0.9, maker-scaffold12818-snap-gene-0.35, maker-scaffold5654-augustus-gene-0.33, maker-scaffold12490-snap-gene-0.34, maker-scaffold6243-augustus-gene-0.37, maker-scaffold942-augustus-gene-2.37, maker-scaffold447-augustus-gene-0.14, maker-scaffold2504-snap-gene-0.39, maker-scaffold13088-snap-gene-0.20, maker-scaffold5159-snap-gene-0.37, maker-scaffold4687-augustus-gene-2.45, augustus_masked-scaffold17-abinit-gene-1.9, maker-scaffold1456-augustus-gene-2.31, snap_masked-scaffold13803-abinit-gene-0.24, maker-scaffold3001-snap-gene-0.22, maker-scaffold5383-snap-gene-0.50, maker-scaffold1364-augustus-gene-0.29, maker-scaffold25-augustus-gene-0.30, maker-scaffold883-augustus-gene-1.41, maker-scaffold9139-snap-gene-0.11, maker-scaffold8463-augustus-gene-0.41,
augustus_masked-scaffold4194-abinit-gene-0.7, maker-scaffold1493-snap-gene-0.45, maker-scaffold62-augustus-gene-0.32, maker-scaffold4654-snap-gene-0.27, augustus_masked-scaffold4895-abinit-gene-0.11, augustus_masked-scaffold3344-abinit-gene-0.7, maker-scaffold482-augustus-gene-0.35, maker-scaffold181-snap-gene-0.26, augustus_masked-scaffold562-abinit-gene-1.3, maker-scaffold1477-augustus-gene-1.36, augustus_masked-scaffold13803-abinit-gene-0.6, maker-scaffold2443-augustus-gene-3.51, maker-scaffold2046-augustus-gene-0.28, augustus_masked-scaffold955-abinit-gene-1.11, maker-scaffold3795-augustus-gene-1.59, maker-scaffold1430-snap-gene-1.9, maker-scaffold784-snap-gene-1.40, snap_masked-scaffold1140-abinit-gene-0.15, maker-scaffold5428-augustus-gene-0.41, maker-scaffold4163-augustus-gene-1.30, snap_masked-scaffold3521-abinit-gene-0.9, snap_masked-scaffold3648-abinit-gene-1.21, augustus_masked-scaffold1252-abinit-gene-0.6, maker-scaffold2714-snap-gene-0.45, maker-scaffold8243-snap-gene-0.10,
maker-scaffold3701-snap-gene-0.50, maker-scaffold4924-augustus-gene-1.32, maker-scaffold1824-augustus-gene-0.39, maker-scaffold19412-augustus-gene-0.2, maker-scaffold4672-augustus-gene-0.35, augustus_masked-scaffold13134-abinit-gene-0.0, maker-scaffold105-snap-gene-4.63, maker-scaffold6837-augustus-gene-0.25, maker-scaffold5912-augustus-gene-0.37, snap_masked-scaffold5426-abinit-gene-0.20, maker-scaffold2360-augustus-gene-0.45, maker-scaffold5794-augustus-gene-0.24, maker-scaffold8012-augustus-gene-1.36, maker-scaffold4965-augustus-gene-0.11, augustus_masked-scaffold77-abinit-gene-0.3, maker-scaffold5408-augustus-gene-0.35, maker-scaffold2083-snap-gene-0.8, maker-scaffold8360-snap-gene-0.32, maker-scaffold5489-snap-gene-0.34, augustus_masked-scaffold2155-abinit-gene-3.3, maker-scaffold467-augustus-gene-0.36, maker-scaffold588-augustus-gene-0.32, maker-scaffold600-snap-gene-0.34, maker-scaffold5041-augustus-gene-0.26, maker-scaffold634-snap-gene-0.48,
maker-scaffold372-snap-gene-1.37, maker-scaffold2121-snap-gene-1.29, maker-scaffold1429-snap-gene-0.33, maker-scaffold7725-snap-gene-0.0, maker-scaffold2360-snap-gene-0.56, maker-scaffold6436-snap-gene-0.22, maker-scaffold7837-snap-gene-0.27, maker-scaffold1339-snap-gene-0.11, augustus_masked-scaffold3070-abinit-gene-0.3, maker-scaffold1510-snap-gene-1.43, maker-scaffold3058-augustus-gene-0.20, maker-scaffold4926-snap-gene-0.32, maker-scaffold3567-augustus-gene-0.9, maker-scaffold5731-augustus-gene-0.37, maker-scaffold10091-augustus-gene-0.17, augustus_masked-scaffold3062-abinit-gene-0.0, maker-scaffold1853-augustus-gene-0.28, maker-scaffold500-snap-gene-0.46, maker-scaffold2431-augustus-gene-0.25, augustus_masked-scaffold5749-abinit-gene-0.5, snap_masked-scaffold2042-abinit-gene-3.11, maker-scaffold1007-augustus-gene-0.43, augustus_masked-scaffold77-abinit-gene-1.9, maker-scaffold2528-augustus-gene-1.35, maker-scaffold5550-augustus-gene-0.33,
maker-scaffold5360-augustus-gene-0.15, snap_masked-scaffold19208-abinit-gene-0.1, maker-scaffold1063-snap-gene-1.18, maker-scaffold3395-augustus-gene-1.20, snap_masked-scaffold3545-abinit-gene-0.6, maker-scaffold5477-augustus-gene-0.38, maker-scaffold206-snap-gene-1.24, maker-scaffold5205-augustus-gene-0.24, maker-scaffold13803-snap-gene-0.39, snap_masked-scaffold609-abinit-gene-0.10, augustus_masked-scaffold3591-abinit-gene-1.4, snap_masked-scaffold2598-abinit-gene-1.17, maker-scaffold11432-augustus-gene-0.17, maker-scaffold3488-snap-gene-0.39, maker-scaffold1389-snap-gene-0.44, maker-scaffold11778-augustus-gene-0.19, snap_masked-scaffold3368-abinit-gene-0.25, maker-scaffold8163-snap-gene-0.0, maker-scaffold2676-snap-gene-1.22, augustus_masked-scaffold13309-abinit-gene-0.0, snap_masked-scaffold4316-abinit-gene-1.18, maker-scaffold2267-snap-gene-1.32, snap_masked-scaffold3116-abinit-gene-3.18, snap_masked-scaffold2383-abinit-gene-1.10, maker-scaffold1300-snap-gene-1.57,
maker-scaffold7758-augustus-gene-0.13, maker-scaffold3707-augustus-gene-1.40, augustus_masked-scaffold2434-abinit-gene-0.5, augustus_masked-scaffold2485-abinit-gene-0.9, maker-scaffold5020-augustus-gene-1.28, maker-scaffold405-snap-gene-1.29, maker-scaffold7530-snap-gene-0.26, maker-scaffold321-snap-gene-1.44, maker-scaffold1550-augustus-gene-0.23, maker-scaffold1493-augustus-gene-1.32, maker-scaffold4278-augustus-gene-1.51, augustus_masked-scaffold6673-abinit-gene-0.4, maker-scaffold2386-snap-gene-1.37, maker-scaffold636-snap-gene-1.35, maker-scaffold8771-snap-gene-0.20, snap_masked-scaffold79-abinit-gene-0.10, maker-scaffold14935-augustus-gene-0.17, maker-scaffold882-snap-gene-1.52, maker-scaffold1973-snap-gene-1.48, maker-scaffold654-snap-gene-0.36, maker-scaffold5081-augustus-gene-1.18, maker-scaffold12064-snap-gene-0.18, maker-scaffold2936-augustus-gene-1.37, maker-scaffold1892-snap-gene-1.34, maker-scaffold17692-snap-gene-0.16,
maker-scaffold17417-augustus-gene-0.9, maker-scaffold738-snap-gene-1.50, maker-scaffold8825-snap-gene-0.42, maker-scaffold1334-snap-gene-0.55, maker-scaffold11802-snap-gene-0.5, maker-scaffold6183-snap-gene-0.18, maker-scaffold1886-augustus-gene-1.43, maker-scaffold4235-augustus-gene-0.36, maker-scaffold6571-augustus-gene-1.21, augustus_masked-scaffold4678-abinit-gene-0.0, augustus_masked-scaffold5376-abinit-gene-0.9, maker-scaffold2250-augustus-gene-0.12, maker-scaffold7349-augustus-gene-1.32, maker-scaffold7871-augustus-gene-0.20, maker-scaffold1490-snap-gene-3.40, maker-scaffold3336-augustus-gene-0.31, maker-scaffold1239-augustus-gene-1.16, maker-scaffold1062-snap-gene-1.33, maker-scaffold2641-augustus-gene-0.26, maker-scaffold7251-snap-gene-0.14, maker-scaffold11261-snap-gene-0.19, maker-scaffold6407-snap-gene-0.34, maker-scaffold2703-augustus-gene-1.38, maker-scaffold11605-snap-gene-0.45, augustus_masked-scaffold1155-abinit-gene-1.8,
maker-scaffold12446-augustus-gene-0.15, maker-scaffold1973-snap-gene-1.41, maker-scaffold397-augustus-gene-0.36, maker-scaffold6072-augustus-gene-0.27, maker-scaffold682-snap-gene-0.51, maker-scaffold14723-snap-gene-0.9, maker-scaffold1391-augustus-gene-0.27, snap_masked-scaffold3809-abinit-gene-1.35, snap_masked-scaffold3979-abinit-gene-1.8, augustus_masked-scaffold3661-abinit-gene-0.5, maker-scaffold4646-augustus-gene-0.29, snap_masked-scaffold6916-abinit-gene-0.10, maker-scaffold414-snap-gene-0.39, snap_masked-scaffold6989-abinit-gene-0.12, maker-scaffold6020-augustus-gene-1.23, maker-scaffold6988-snap-gene-0.43, maker-scaffold2485-augustus-gene-0.35, maker-scaffold926-augustus-gene-0.30, maker-scaffold3054-snap-gene-0.41, maker-scaffold12082-snap-gene-0.36, snap_masked-scaffold11585-abinit-gene-0.14, maker-scaffold271-augustus-gene-2.52, snap_masked-scaffold181-abinit-gene-1.43, maker-scaffold8112-augustus-gene-0.26, maker-scaffold10372-augustus-gene-0.19,
augustus_masked-scaffold11519-abinit-gene-0.0, maker-scaffold3652-augustus-gene-1.12, maker-scaffold18354-snap-gene-0.9, augustus_masked-scaffold1260-abinit-gene-0.6, maker-scaffold3140-snap-gene-1.59, maker-scaffold8973-snap-gene-0.32, maker-scaffold10365-snap-gene-0.43, maker-scaffold25-augustus-gene-0.25, maker-scaffold6823-augustus-gene-1.29, maker-scaffold1597-augustus-gene-1.33, maker-scaffold14142-snap-gene-0.31, augustus_masked-scaffold5749-abinit-gene-0.6, maker-scaffold5514-snap-gene-0.14

Regulon: snap_masked-scaffold762-abinit-gene-0.17 targets
